GMP biosynthesis in Methanobacterium congolense

Class: Purine metabolism. Proteins placed by automatic annotation (unreviewed entries).

Sub-pathway: GMP from XMP (L-Gln route)
Step 1 of 1: GMP synthase (glutamine-hydrolyzing) (EC 6.3.5.2). Genes: guaAB (MCBB_0317, A0A1D3L024), guaAA (MCBB_0319, A0A1D3L0A7)
  XMP + L-glutamine + ATP + H2O = GMP + L-glutamate + AMP + diphosphate + 2 H(+) [RHEA:11680]
